# Sphingolipid metabolism - Serratia marcescens WW4
KEGG pathway smw00600
Organism: Serratia marcescens WW4 (Prokaryotes > Bacteria > Enterobacteria > Serratia)
The steps and any description are KEGG's general ones. This genome's genes are matched to them by orthology.
Class: Metabolism > Lipid metabolism

Reactions:
  Palmitoyl-CoA => 3-Dehydrosphinganine. Palmitoyl-CoA + L-Serine <=> 3-Dehydrosphinganine + CoA + CO2 (R01281, EC 2.3.1.50). Catalysed by serine palmitoyltransferase: SMWW4_v1c32760.
  Sulfatide => Galactosylceramide. Sulfatide + H2O <=> Galactosylceramide + Sulfate (R04856, EC 3.1.6.1). Catalysed by arylsulfatase: SMWW4_v1c05660.
  Lactosylceramide => Glucosylceramide. Lactosylceramide + H2O <=> Glucosylceramide + D-Galactose (R03355, EC 3.2.1.23). Catalysed by beta-galactosidase: SMWW4_v1c32210.
  Gangliotriaosylceramide-II3 sulfate => Lactosylceramide sulfate. Gangliotriaosylceramide-II3 sulfate + H2O <=> Lactosylceramide sulfate + N-Acetyl-D-galactosamine (R12963, EC 3.2.1.52). Catalysed by hexosaminidase: SMWW4_v1c04780, SMWW4_v1c12000.
  Globoside => alpha-D-Galactosyl-(1->4)-beta-D-galactosyl-(1->4)-beta-D-glucosyl-(1<->1)-ceramide. alpha-D-Galactosyl-(1->4)-beta-D-galactosyl-(1->4)-beta-D-glucosyl-(1<->1)-ceramide + N-Acetyl-D-galactosamine <=> Globoside + H2O (R04184, EC 3.2.1.52). Catalysed by hexosaminidase: SMWW4_v1c04780, SMWW4_v1c12000.
  N-Acetyl-D-galactosaminyl-(N-acetylneuraminyl)-D-galactosyl-D-glucosylceramide => GM3. N-Acetyl-D-galactosaminyl-(N-acetylneuraminyl)-D-galactosyl-D-glucosylceramide + H2O <=> GM3 + N-Acetyl-D-galactosamine (R04586, EC 3.2.1.52). Catalysed by hexosaminidase: SMWW4_v1c04780, SMWW4_v1c12000.
  GA2 => Lactosylceramide. GA2 + H2O <=> Lactosylceramide + N-Acetyl-D-galactosamine (R03492, EC 3.2.1.52). Catalysed by hexosaminidase: SMWW4_v1c04780, SMWW4_v1c12000.
